Caprolactam degradation - Kosakonia radicincitans
KEGG pathway krd00930
Organism: Kosakonia radicincitans (Prokaryotes > Bacteria > Enterobacteria > Kosakonia)
Genes are placed on KEGG's reference pathway by orthology. The organism may not use every step.
Class: Metabolism > Xenobiotics biodegradation and metabolism

## Reactions
* 5-Carboxy-2-pentenoyl-CoA => (3S)-3-Hydroxyadipyl-CoA. 5-Carboxy-2-pentenoyl-CoA + H2O <=> (3S)-3-Hydroxyadipyl-CoA (R06942, EC 4.2.1.17). Catalysed by 3-hydroxyacyl-CoA dehydrogenase / enoyl-CoA hydratase / 3-hydroxybutyryl-CoA epimerase: fadJ (A3780_16160); 3-hydroxyacyl-CoA dehydrogenase / enoyl-CoA hydratase / 3-hydroxybutyryl-CoA epimerase / enoyl-CoA isomerase: fadB (A3780_25810).
* (3S)-3-Hydroxyadipyl-CoA => 3-Oxoadipyl-CoA. (3S)-3-Hydroxyadipyl-CoA + NAD+ <=> 3-Oxoadipyl-CoA + NADH + H+ (R06941, EC 1.1.1.35). Catalysed by 3-hydroxyacyl-CoA dehydrogenase / enoyl-CoA hydratase / 3-hydroxybutyryl-CoA epimerase: fadJ; 3-hydroxyacyl-CoA dehydrogenase / enoyl-CoA hydratase / 3-hydroxybutyryl-CoA epimerase / enoyl-CoA isomerase: fadB.
